MapMan bin: Chromatin organisation > organelle machinery > plastid nucleoid-associated activities
Species: Musa acuminata
Database: MapMan bin assignment (PLAZA 5.0)
Identifier: 12.6.2
Parent bin: Chromatin organisation > organelle machinery
Child terms with annotated genes: Chromatin organisation > organelle machinery > plastid nucleoid-associated activities > DNA-binding factor (PEND) (1); Chromatin organisation > organelle machinery > plastid nucleoid-associated activities > regulatory protein (TCP34) (1)

Chromatin organisation > organelle machinery > plastid nucleoid-associated activities > DNA-binding factor (PEND) (1):
Ma08_g00350

Chromatin organisation > organelle machinery > plastid nucleoid-associated activities > regulatory protein (TCP34) (1):
Ma08_g34540
